RTL9
Organism: Homo sapiens
Evidence: text mining, prediction, high-throughput screens or automatic expansion of pathway diagrams; not curated as such by hand
Identifier: Q8NET4
Protein name: Retrotransposon Gag-like protein 9

Text-mined or predicted regulation:
1. Transcription factors without a cited paper, each regulates transcription of RTL9: CTCF, EGR1, ESR1, FOS, FOXA1, GATA3, STAT1, TFAP2C [PAZAR, DoRothEA confidence D]; FOSL1, GATA1 [ReMap, DoRothEA confidence D]